# Valine, leucine and isoleucine degradation - Alteromonas mediterranea U8
KEGG pathway amao00280
Organism: Alteromonas mediterranea U8 (Prokaryotes > Bacteria > other Gammaproteobacteria > Alteromonas)
The steps and any description are KEGG's general ones. This genome's genes are matched to them by orthology.
Class: Metabolism > Amino acid metabolism

## Leucine degradation, leucine => acetoacetate + acetyl-CoA (module M00036, complete in this genome)
(1) L-Leucine <=> 4-Methyl-2-oxopentanoate. L-Leucine + 2-Oxoglutarate <=> 4-Methyl-2-oxopentanoate + L-Glutamate (R01090, EC 2.6.1.42). Catalysed by branched-chain amino acid aminotransferase: I634_02190.
(2) 4-Methyl-2-oxopentanoate + Enzyme N6-(lipoyl)lysine => [Dihydrolipoyllysine-residue (2-methylpropanoyl)transferase] S-(3-methylbutanoyl)dihydrolipoyllysine. 4-Methyl-2-oxopentanoate + Thiamin diphosphate <=> 3-Methyl-1-hydroxybutyl-ThPP + CO2 (R07601, EC 1.2.4.4). Catalysed by 2-oxoisovalerate dehydrogenase E1 component subunit alpha: I634_10040; 2-oxoisovalerate dehydrogenase E1 component subunit beta: I634_10045. Then: 3-Methyl-1-hydroxybutyl-ThPP + Enzyme N6-(lipoyl)lysine <=> [Dihydrolipoyllysine-residue (2-methylpropanoyl)transferase] S-(3-methylbutanoyl)dihydrolipoyllysine + Thiamin diphosphate (R07602, EC 1.2.4.4). Catalysed by 2-oxoisovalerate dehydrogenase E1 component subunit alpha: I634_10040; 2-oxoisovalerate dehydrogenase E1 component subunit beta: I634_10045.
(3) [Dihydrolipoyllysine-residue (2-methylpropanoyl)transferase] S-(3-methylbutanoyl)dihydrolipoyllysine => 3-Methylbutanoyl-CoA + Enzyme N6-(dihydrolipoyl)lysine. 3-Methylbutanoyl-CoA + Enzyme N6-(dihydrolipoyl)lysine <=> CoA + [Dihydrolipoyllysine-residue (2-methylpropanoyl)transferase] S-(3-methylbutanoyl)dihydrolipoyllysine (R04097, EC 2.3.1.168). Catalysed by 2-oxoisovalerate dehydrogenase E2 component (dihydrolipoyl transacylase): I634_10050.
(4) Enzyme N6-(dihydrolipoyl)lysine => Enzyme N6-(lipoyl)lysine. Enzyme N6-(dihydrolipoyl)lysine + NAD+ <=> Enzyme N6-(lipoyl)lysine + NADH + H+ (R07618, EC 1.8.1.4). Catalysed by dihydrolipoyl dehydrogenase: I634_14520.
(5) From the product of step 3: 3-Methylbutanoyl-CoA => 3-Methylcrotonyl-CoA. 3-Methylbutanoyl-CoA + FAD <=> 3-Methylcrotonyl-CoA + FADH2 (R04095, EC 1.3.8.4, 1.3.8.7). Catalysed by acyl-CoA dehydrogenase: I634_00565, I634_11310; isovaleryl-CoA dehydrogenase: I634_08120.
(6) 3-Methylcrotonyl-CoA => 3-Methylglutaconyl-CoA. ATP + 3-Methylcrotonyl-CoA + HCO3- <=> ADP + Orthophosphate + 3-Methylglutaconyl-CoA (R04138, EC 6.4.1.4). Catalysed by 3-methylcrotonyl-CoA carboxylase alpha subunit: I634_08105; 3-methylcrotonyl-CoA carboxylase beta subunit: I634_08115.
(7) 3-Methylglutaconyl-CoA <=> (S)-3-Hydroxy-3-methylglutaryl-CoA. (S)-3-Hydroxy-3-methylglutaryl-CoA <=> 3-Methylglutaconyl-CoA + H2O (R02085, EC 4.2.1.18). Catalysed by methylglutaconyl-CoA hydratase: I634_08110.
(8) (S)-3-Hydroxy-3-methylglutaryl-CoA => Acetoacetate. (S)-3-Hydroxy-3-methylglutaryl-CoA <=> Acetyl-CoA + Acetoacetate (R01360, EC 4.1.3.4). Catalysed by hydroxymethylglutaryl-CoA lyase: I634_08100.

## Further reactions
* L-Leucine <=> 4-Methyl-2-oxopentanoate. L-Leucine + H2O + NAD+ <=> 4-Methyl-2-oxopentanoate + Ammonia + NADH + H+ (R01088, EC 1.4.1.9). Catalysed by leucine dehydrogenase: I634_05675.
* 3-Methyl-2-oxobutanoic acid + Thiamin diphosphate => 2-Methyl-1-hydroxypropyl-ThPP. 3-Methyl-2-oxobutanoic acid + Thiamin diphosphate <=> 2-Methyl-1-hydroxypropyl-ThPP + CO2 (R07599, EC 1.2.4.4). Catalysed by 2-oxoisovalerate dehydrogenase E1 component subunit alpha: I634_10040; 2-oxoisovalerate dehydrogenase E1 component subunit beta: I634_10045.
* 2-Methyl-1-hydroxypropyl-ThPP + Enzyme N6-(lipoyl)lysine <=> [Dihydrolipoyllysine-residue (2-methylpropanoyl)transferase] S-(2-methylpropanoyl)dihydrolipoyllysine + Thiamin diphosphate (R07600, EC 1.2.4.4). Catalysed by 2-oxoisovalerate dehydrogenase E1 component subunit alpha: I634_10040; 2-oxoisovalerate dehydrogenase E1 component subunit beta: I634_10045.
* (S)-3-Methyl-2-oxopentanoic acid + Thiamin diphosphate => 2-Methyl-1-hydroxybutyl-ThPP. (S)-3-Methyl-2-oxopentanoic acid + Thiamin diphosphate <=> 2-Methyl-1-hydroxybutyl-ThPP + CO2 (R07603, EC 1.2.4.4). Catalysed by 2-oxoisovalerate dehydrogenase E1 component subunit alpha: I634_10040; 2-oxoisovalerate dehydrogenase E1 component subunit beta: I634_10045.
* Enzyme N6-(lipoyl)lysine + 2-Methyl-1-hydroxybutyl-ThPP => [Dihydrolipoyllysine-residue (2-methylpropanoyl)transferase] S-(2-methylbutanoyl)dihydrolipoyllysine + Thiamin diphosphate. 2-Methyl-1-hydroxybutyl-ThPP + Enzyme N6-(lipoyl)lysine <=> [Dihydrolipoyllysine-residue (2-methylpropanoyl)transferase] S-(2-methylbutanoyl)dihydrolipoyllysine + Thiamin diphosphate (R07604, EC 1.2.4.4). Catalysed by 2-oxoisovalerate dehydrogenase E1 component subunit alpha: I634_10040; 2-oxoisovalerate dehydrogenase E1 component subunit beta: I634_10045.
* [Dihydrolipoyllysine-residue (2-methylpropanoyl)transferase] S-(2-methylbutanoyl)dihydrolipoyllysine => (S)-2-Methylbutanoyl-CoA + Enzyme N6-(dihydrolipoyl)lysine. (S)-2-Methylbutanoyl-CoA + Enzyme N6-(dihydrolipoyl)lysine <=> CoA + [Dihydrolipoyllysine-residue (2-methylpropanoyl)transferase] S-(2-methylbutanoyl)dihydrolipoyllysine (R03174, EC 2.3.1.168). Catalysed by 2-oxoisovalerate dehydrogenase E2 component (dihydrolipoyl transacylase): I634_10050.
* (S)-2-Methylbutanoyl-CoA => 2-Methylbut-2-enoyl-CoA. (S)-2-Methylbutanoyl-CoA + Acceptor <=> 2-Methylbut-2-enoyl-CoA + Reduced acceptor (R03172, EC 1.3.8.7). Catalysed by acyl-CoA dehydrogenase: I634_00565, I634_11310.
* 2-Methylbut-2-enoyl-CoA => (2S,3S)-3-Hydroxy-2-methylbutanoyl-CoA. (2S,3S)-3-Hydroxy-2-methylbutanoyl-CoA <=> 2-Methylbut-2-enoyl-CoA + H2O (R04204, EC 4.2.1.17). Catalysed by 3-hydroxyacyl-CoA dehydrogenase / enoyl-CoA hydratase / 3-hydroxybutyryl-CoA epimerase: fadJ (I634_06275); 3-hydroxyacyl-CoA dehydrogenase / enoyl-CoA hydratase / 3-hydroxybutyryl-CoA epimerase / enoyl-CoA isomerase: fadB (I634_03140).
* (2S,3S)-3-Hydroxy-2-methylbutanoyl-CoA <=> 2-Methylacetoacetyl-CoA. (2S,3S)-3-Hydroxy-2-methylbutanoyl-CoA + NAD+ <=> 2-Methylacetoacetyl-CoA + NADH + H+ (R04203, EC 1.1.1.35). Catalysed by 3-hydroxyacyl-CoA dehydrogenase / enoyl-CoA hydratase / 3-hydroxybutyryl-CoA epimerase: fadJ; 3-hydroxyacyl-CoA dehydrogenase / enoyl-CoA hydratase / 3-hydroxybutyryl-CoA epimerase / enoyl-CoA isomerase: fadB.
* 2-Methylacetoacetyl-CoA => Propanoyl-CoA + Acetyl-CoA. Propanoyl-CoA + Acetyl-CoA <=> CoA + 2-Methylacetoacetyl-CoA (R00927, EC 2.3.1.16). Catalysed by acetyl-CoA acyltransferase: fadA (I634_03135), fadI (I634_06270), I634_08470.
* Acetyl-CoA <=> Acetoacetyl-CoA. 2 Acetyl-CoA <=> CoA + Acetoacetyl-CoA (R00238, EC 2.3.1.16, 2.3.1.9). Catalysed by acetyl-CoA C-acetyltransferase: I634_08470, I634_08130; acetyl-CoA acyltransferase: fadA, fadI, I634_08470.
* [Dihydrolipoyllysine-residue (2-methylpropanoyl)transferase] S-(2-methylpropanoyl)dihydrolipoyllysine => 2-Methylpropanoyl-CoA + Enzyme N6-(dihydrolipoyl)lysine. 2-Methylpropanoyl-CoA + Enzyme N6-(dihydrolipoyl)lysine <=> CoA + [Dihydrolipoyllysine-residue (2-methylpropanoyl)transferase] S-(2-methylpropanoyl)dihydrolipoyllysine (R02662, EC 2.3.1.168). Catalysed by 2-oxoisovalerate dehydrogenase E2 component (dihydrolipoyl transacylase): I634_10050.
* 2-Methylpropanoyl-CoA => 2-Methylprop-2-enoyl-CoA. 2-Methylpropanoyl-CoA + Acceptor <=> 2-Methylprop-2-enoyl-CoA + Reduced acceptor (R02661, EC 1.3.8.7). Catalysed by acyl-CoA dehydrogenase: I634_00565, I634_11310.
* 2-Methylprop-2-enoyl-CoA => (S)-3-Hydroxyisobutyryl-CoA. 2-Methylprop-2-enoyl-CoA + H2O <=> (S)-3-Hydroxyisobutyryl-CoA (R04224, EC 4.2.1.17). Catalysed by 3-hydroxyacyl-CoA dehydrogenase / enoyl-CoA hydratase / 3-hydroxybutyryl-CoA epimerase: fadJ; 3-hydroxyacyl-CoA dehydrogenase / enoyl-CoA hydratase / 3-hydroxybutyryl-CoA epimerase / enoyl-CoA isomerase: fadB.
* (S)-3-Hydroxyisobutyrate <=> (S)-Methylmalonate semialdehyde. (S)-3-Hydroxyisobutyrate + NAD+ <=> (S)-Methylmalonate semialdehyde + NADH + H+ (R05066, EC 1.1.1.31). Catalysed by 3-hydroxyisobutyrate dehydrogenase: I634_15940.
* (S)-Methylmalonate semialdehyde => Methylmalonate. (S)-Methylmalonate semialdehyde + NAD+ + H2O <=> Methylmalonate + NADH + H+ (R03869, EC 1.2.1.3). Catalysed by aldehyde dehydrogenase (NAD+): I634_02905.
* 3-Methylcrotonyl-CoA <=> 3-Hydroxyisovaleryl-CoA. 3-Hydroxyisovaleryl-CoA <=> 3-Methylcrotonyl-CoA + H2O (R04137, EC 4.2.1.17). Catalysed by 3-hydroxyacyl-CoA dehydrogenase / enoyl-CoA hydratase / 3-hydroxybutyryl-CoA epimerase: fadJ; 3-hydroxyacyl-CoA dehydrogenase / enoyl-CoA hydratase / 3-hydroxybutyryl-CoA epimerase / enoyl-CoA isomerase: fadB.
* Acetoacetate <=> Acetoacetyl-CoA. Succinyl-CoA + Acetoacetate <=> Succinate + Acetoacetyl-CoA (R00410, EC 2.8.3.5). Catalysed by 3-oxoacid CoA-transferase subunit A: I634_09975; 3-oxoacid CoA-transferase subunit B: I634_09970.
* L-Valine <=> 3-Methyl-2-oxobutanoic acid. L-Valine + 2-Oxoglutarate <=> 3-Methyl-2-oxobutanoic acid + L-Glutamate (R01214, EC 2.6.1.42). Catalysed by branched-chain amino acid aminotransferase: I634_02190.
* L-Valine <=> 3-Methyl-2-oxobutanoic acid. L-Valine + H2O + NAD+ <=> 3-Methyl-2-oxobutanoic acid + Ammonia + NADH + H+ (R01434, EC 1.4.1.9). Catalysed by leucine dehydrogenase: I634_05675.
* 2-Methyl-3-oxopropanoate => Propanoyl-CoA. 2-Methyl-3-oxopropanoate + CoA + NAD+ <=> Propanoyl-CoA + CO2 + NADH + H+ (R00922, EC 1.2.1.27). Catalysed by malonate-semialdehyde dehydrogenase (acetylating) / methylmalonate-semialdehyde dehydrogenase: I634_15935, I634_16550.
* L-Isoleucine <=> (S)-3-Methyl-2-oxopentanoic acid. L-Isoleucine + 2-Oxoglutarate <=> (S)-3-Methyl-2-oxopentanoic acid + L-Glutamate (R02199, EC 2.6.1.42). Catalysed by branched-chain amino acid aminotransferase: I634_02190.

## Modules complete in this genome
* Leucine degradation, leucine => acetoacetate + acetyl-CoA (M00036)
